# Mycolic acid biosynthesis - Rhodoblastus sp. SSC7
KEGG pathway rhj00074
Organism: Rhodoblastus sp. SSC7 (Prokaryotes > Bacteria > Alphaproteobacteria > Rhodoblastus)
The steps and any description are KEGG's general ones. This genome's genes are matched to them by orthology.
Only part of this genome's gene assignments is listed here.
Class: Metabolism > Lipid metabolism

[Reactions]
  Malonyl-CoA + Acyl-carrier protein => Malonyl-[acyl-carrier protein]. Malonyl-CoA + Acyl-carrier protein <=> CoA + Malonyl-[acyl-carrier protein] (R01626, EC 2.3.1.39). Catalysed by [acyl-carrier-protein] S-malonyltransferase: HZY79_06590, fabD (HZY79_13345).
